L-threonine degradation via oxydo-reductase pathway in Enhygromyxa salina

Class: Amino-acid degradation. Proteins placed by automatic annotation (unreviewed entries).

Sub-pathway: glycine from L-threonine
Step 2 of 2: glycine C-acetyltransferase (EC 2.3.1.29). Genes: kbl (ENSA5_66390, A0A2S9XBJ1)
  glycine + acetyl-CoA = (2S)-2-amino-3-oxobutanoate + CoA [RHEA:20736]
